Bradi2g41550 targets
Brachypodium distachyon, PlantRegMap

Method: promoter scan with the factor's binding motif, no further support

Genes with the motif in their promoter (1095):
Bradi0135s00100, Bradi1g00278, Bradi1g00365, Bradi1g00567, Bradi1g01174, Bradi1g01387, Bradi1g01590, Bradi1g02370, Bradi1g02575, Bradi1g02597, Bradi1g04050, Bradi1g04305, Bradi1g04310, Bradi1g05767, Bradi1g06250, Bradi1g06280, Bradi1g06290, Bradi1g06550, Bradi1g06810, Bradi1g07760, Bradi1g07797, Bradi1g08140, Bradi1g08873, Bradi1g09120, Bradi1g09300,
Bradi1g09570, Bradi1g09729, Bradi1g09835, Bradi1g10845, Bradi1g11357, Bradi1g11557, Bradi1g11760, Bradi1g12250, Bradi1g12340, Bradi1g12360, Bradi1g12490, Bradi1g12620, Bradi1g13070, Bradi1g13090, Bradi1g13207, Bradi1g13373, Bradi1g14150, Bradi1g14190, Bradi1g14410, Bradi1g14425, Bradi1g14677, Bradi1g14815, Bradi1g15805, Bradi1g16082, Bradi1g16230,
Bradi1g16570, Bradi1g17237, Bradi1g17620, Bradi1g17850, Bradi1g17884, Bradi1g18010, Bradi1g18110, Bradi1g19056, Bradi1g19182, Bradi1g19300, Bradi1g19390, Bradi1g19680, Bradi1g19816, Bradi1g19820, Bradi1g20045, Bradi1g20050, Bradi1g20190, Bradi1g20230, Bradi1g20350, Bradi1g20385, Bradi1g20660, Bradi1g20851, Bradi1g20930, Bradi1g21170, Bradi1g21230,
Bradi1g21466, Bradi1g21800, Bradi1g22087, Bradi1g22431, Bradi1g22730, Bradi1g22740, Bradi1g23000, Bradi1g23330, Bradi1g23440, Bradi1g23580, Bradi1g24297, Bradi1g24467, Bradi1g24522, Bradi1g24667, Bradi1g24700, Bradi1g24850, Bradi1g25150, Bradi1g25187, Bradi1g25430, Bradi1g25517, Bradi1g25552, Bradi1g26046, Bradi1g26457, Bradi1g27270, Bradi1g27478,
Bradi1g27542, Bradi1g27595, Bradi1g27890, Bradi1g28160, Bradi1g28330, Bradi1g28816, Bradi1g28950, Bradi1g29140, Bradi1g29340, Bradi1g30200, Bradi1g30337, Bradi1g30350, Bradi1g30377, Bradi1g30527, Bradi1g31027, Bradi1g31700, Bradi1g31875, Bradi1g32070, Bradi1g32130, Bradi1g32300, Bradi1g32590, Bradi1g32747, Bradi1g32757, Bradi1g32770, Bradi1g32881,
Bradi1g32920, Bradi1g32970, Bradi1g33240, Bradi1g33245, Bradi1g33500, Bradi1g33505, Bradi1g33745, Bradi1g33803, Bradi1g33860, Bradi1g33870, Bradi1g33904, Bradi1g33950, Bradi1g34030, Bradi1g34110, Bradi1g34140, Bradi1g34150, Bradi1g34327, Bradi1g34350, Bradi1g34430, Bradi1g35442, Bradi1g35592, Bradi1g35751, Bradi1g35905, Bradi1g36236, Bradi1g36400,
Bradi1g36480, Bradi1g36560, Bradi1g37020, Bradi1g37090, Bradi1g37830, Bradi1g38080, Bradi1g38700, Bradi1g38720, Bradi1g39101, Bradi1g39150, Bradi1g39346, Bradi1g41003, Bradi1g41640, Bradi1g41698, Bradi1g41940, Bradi1g41996, Bradi1g42373, Bradi1g42377, Bradi1g42685, Bradi1g42880, Bradi1g43000, Bradi1g43031, Bradi1g43255, Bradi1g43590, Bradi1g43650,
Bradi1g43840, Bradi1g43992, Bradi1g44230, Bradi1g44660, Bradi1g44750, Bradi1g45202, Bradi1g45304, Bradi1g45565, Bradi1g45751, Bradi1g45852, Bradi1g46086, Bradi1g46770, Bradi1g47320, Bradi1g47393, Bradi1g47800, Bradi1g47810, Bradi1g47820, Bradi1g47900, Bradi1g48080, Bradi1g48632, Bradi1g49353, Bradi1g49380, Bradi1g49400, Bradi1g49477, Bradi1g49490,
Bradi1g49537, Bradi1g49607, Bradi1g49745, Bradi1g49780, Bradi1g50100, Bradi1g50350, Bradi1g50360, Bradi1g50840, Bradi1g50870, Bradi1g51097, Bradi1g51732, Bradi1g51740, Bradi1g51860, Bradi1g52120, Bradi1g52551, Bradi1g53027, Bradi1g53520, Bradi1g53830, Bradi1g53862, Bradi1g54258, Bradi1g54305, Bradi1g54457, Bradi1g54461, Bradi1g54847, Bradi1g54900,
Bradi1g55007, Bradi1g55132, Bradi1g55317, Bradi1g55640, Bradi1g55705, Bradi1g55760, Bradi1g55954, Bradi1g56010, Bradi1g56040, Bradi1g56137, Bradi1g56500, Bradi1g56746, Bradi1g56830, Bradi1g57040, Bradi1g57831, Bradi1g58057, Bradi1g58370, Bradi1g58706, Bradi1g59223, Bradi1g59460, Bradi1g59771, Bradi1g59902, Bradi1g59990, Bradi1g60140, Bradi1g60170,
Bradi1g60830, Bradi1g61010, Bradi1g61230, Bradi1g61245, Bradi1g61270, Bradi1g61413, Bradi1g61425, Bradi1g61430, Bradi1g61440, Bradi1g61610, Bradi1g61690, Bradi1g62640, Bradi1g62850, Bradi1g63143, Bradi1g63495, Bradi1g63600, Bradi1g63700, Bradi1g63990, Bradi1g64220, Bradi1g64310, Bradi1g64391, Bradi1g64395, Bradi1g64710, Bradi1g64813, Bradi1g64950,
Bradi1g65340, Bradi1g65452, Bradi1g65530, Bradi1g65710, Bradi1g66210, Bradi1g66645, Bradi1g66720, Bradi1g66890, Bradi1g67160, Bradi1g67220, Bradi1g67260, Bradi1g67370, Bradi1g67790, Bradi1g67830, Bradi1g68030, Bradi1g68094, Bradi1g68350, Bradi1g68670, Bradi1g68710, Bradi1g68757, Bradi1g68860, Bradi1g68940, Bradi1g69048, Bradi1g69160, Bradi1g69170,
Bradi1g69390, Bradi1g70067, Bradi1g70165, Bradi1g70185, Bradi1g70785, Bradi1g71350, Bradi1g71840, Bradi1g72280, Bradi1g72790, Bradi1g72950, Bradi1g73060, Bradi1g73070, Bradi1g73744, Bradi1g73960, Bradi1g74170, Bradi1g74185, Bradi1g74506, Bradi1g74560, Bradi1g74710, Bradi1g74910, Bradi1g75241, Bradi1g75500, Bradi1g75795, Bradi1g75900, Bradi1g76012,
Bradi1g76370, Bradi1g76791, Bradi1g76840, Bradi1g77120, Bradi1g77830, Bradi1g78050, Bradi1g78450, Bradi1g78570, Bradi1g78690, Bradi1g78763, Bradi2g00381, Bradi2g00460, Bradi2g01706, Bradi2g01720, Bradi2g01752, Bradi2g02270, Bradi2g02297, Bradi2g02740, Bradi2g02900, Bradi2g03006, Bradi2g03051, Bradi2g04624, Bradi2g05300, Bradi2g05487, Bradi2g05760,
Bradi2g05960, Bradi2g07480, Bradi2g07770, Bradi2g07932, Bradi2g08045, Bradi2g08410, Bradi2g08415, Bradi2g08510, Bradi2g08895, Bradi2g08970, Bradi2g09420, Bradi2g09777, Bradi2g10458, Bradi2g10692, Bradi2g11040, Bradi2g11195, Bradi2g11214, Bradi2g11216, Bradi2g11480, Bradi2g11500, Bradi2g11646, Bradi2g11743, Bradi2g11830, Bradi2g12160, Bradi2g12165,
Bradi2g12930, Bradi2g13150, Bradi2g13180, Bradi2g13193, Bradi2g13205, Bradi2g13380, Bradi2g13450, Bradi2g13535, Bradi2g13760, Bradi2g14082, Bradi2g14710, Bradi2g14730, Bradi2g14830, Bradi2g14855, Bradi2g15231, Bradi2g15930, Bradi2g16100, Bradi2g16380, Bradi2g16430, Bradi2g16710, Bradi2g16785, Bradi2g17140, Bradi2g17150, Bradi2g17570, Bradi2g17715,
Bradi2g17872, Bradi2g18110, Bradi2g18120, Bradi2g18677, Bradi2g18790, Bradi2g18830, Bradi2g18990, Bradi2g19160, Bradi2g19177, Bradi2g19293, Bradi2g19297, Bradi2g20220, Bradi2g20347, Bradi2g21170, Bradi2g21800, Bradi2g22045, Bradi2g22090, Bradi2g22561, Bradi2g22592, Bradi2g22810, Bradi2g22963, Bradi2g23634, Bradi2g23860, Bradi2g23931, Bradi2g24490,
Bradi2g24896, Bradi2g24901, Bradi2g25280, Bradi2g25440, Bradi2g25590, Bradi2g25736, Bradi2g25900, Bradi2g26040, Bradi2g26063, Bradi2g26170, Bradi2g26212, Bradi2g26230, Bradi2g26351, Bradi2g26375, Bradi2g26680, Bradi2g26845, Bradi2g26987, Bradi2g27080, Bradi2g28100, Bradi2g28254, Bradi2g28421, Bradi2g28460, Bradi2g28546, Bradi2g28613, Bradi2g29350,
Bradi2g31620, Bradi2g31630, Bradi2g31730, Bradi2g31750, Bradi2g32240, Bradi2g32510, Bradi2g32607, Bradi2g33437, Bradi2g33540, Bradi2g33580, Bradi2g33690, Bradi2g34135, Bradi2g34167, Bradi2g34910, Bradi2g35231, Bradi2g35494, Bradi2g35620, Bradi2g36725, Bradi2g37047, Bradi2g37560, Bradi2g37770, Bradi2g38490, Bradi2g38540, Bradi2g38823, Bradi2g38895,
Bradi2g39230, Bradi2g39300, Bradi2g39496, Bradi2g39547, Bradi2g39700, Bradi2g39750, Bradi2g39760, Bradi2g39935, Bradi2g40480, Bradi2g40507, Bradi2g40840, Bradi2g40956, Bradi2g41300, Bradi2g41760, Bradi2g42597, Bradi2g42980, Bradi2g43460, Bradi2g44150, Bradi2g44440, Bradi2g44830, Bradi2g44930, Bradi2g45110, Bradi2g45113, Bradi2g46040, Bradi2g46070,
Bradi2g46176, Bradi2g46277, Bradi2g46350, Bradi2g46520, Bradi2g46720, Bradi2g47107, Bradi2g47290, Bradi2g47403, Bradi2g47987, Bradi2g48160, Bradi2g48487, Bradi2g50065, Bradi2g51586, Bradi2g51630, Bradi2g51947, Bradi2g52295, Bradi2g53033, Bradi2g53600, Bradi2g53730, Bradi2g53890, Bradi2g54570, Bradi2g54795, Bradi2g54850, Bradi2g55313, Bradi2g56640,
Bradi2g56860, Bradi2g57020, Bradi2g57160, Bradi2g57398, Bradi2g57603, Bradi2g57927, Bradi2g58152, Bradi2g59047, Bradi2g59310, Bradi2g59497, Bradi2g59615, Bradi2g59820, Bradi2g59960, Bradi2g59964, Bradi2g60710, Bradi2g60892, Bradi2g61285, Bradi2g61458, Bradi2g61474, Bradi2g62098, Bradi2g62150, Bradi2g62523, Bradi3g00210, Bradi3g00513, Bradi3g00932,
Bradi3g00940, Bradi3g00960, Bradi3g01550, Bradi3g01703, Bradi3g01960, Bradi3g02122, Bradi3g02170, Bradi3g02395, Bradi3g02410, Bradi3g02830, Bradi3g03150, Bradi3g03250, Bradi3g03497, Bradi3g03730, Bradi3g03886, Bradi3g03905, Bradi3g04655, Bradi3g04681, Bradi3g05560, Bradi3g05680, Bradi3g05685, Bradi3g05860, Bradi3g06197, Bradi3g06260, Bradi3g06271,
Bradi3g06562, Bradi3g06584, Bradi3g06640, Bradi3g06670, Bradi3g06815, Bradi3g06843, Bradi3g07280, Bradi3g07440, Bradi3g07637, Bradi3g07940, Bradi3g08630, Bradi3g08974, Bradi3g09360, Bradi3g09402, Bradi3g09414, Bradi3g09575, Bradi3g09790, Bradi3g09797, Bradi3g09890, Bradi3g10150, Bradi3g10365, Bradi3g10593, Bradi3g11492, Bradi3g11500, Bradi3g12600,
Bradi3g12720, Bradi3g12880, Bradi3g12902, Bradi3g12970, Bradi3g13160, Bradi3g13360, Bradi3g13370, Bradi3g13680, Bradi3g13700, Bradi3g13757, Bradi3g14057, Bradi3g14127, Bradi3g14710, Bradi3g14790, Bradi3g14840, Bradi3g14893, Bradi3g15027, Bradi3g15306, Bradi3g15390, Bradi3g15400, Bradi3g15410, Bradi3g15520, Bradi3g15594, Bradi3g16377, Bradi3g16690,
Bradi3g16733, Bradi3g17040, Bradi3g17640, Bradi3g17773, Bradi3g18300, Bradi3g18375, Bradi3g18470, Bradi3g18514, Bradi3g18637, Bradi3g19120, Bradi3g19382, Bradi3g19650, Bradi3g19933, Bradi3g20890, Bradi3g21370, Bradi3g21380, Bradi3g21440, Bradi3g21742, Bradi3g22015, Bradi3g22341, Bradi3g22342, Bradi3g22430, Bradi3g22538, Bradi3g22670, Bradi3g23025,
Bradi3g23093, Bradi3g23340, Bradi3g23348, Bradi3g23377, Bradi3g24000, Bradi3g24730, Bradi3g25049, Bradi3g25093, Bradi3g25633, Bradi3g25680, Bradi3g26820, Bradi3g27020, Bradi3g27203, Bradi3g27307, Bradi3g27500, Bradi3g28200, Bradi3g28617, Bradi3g28681, Bradi3g28710, Bradi3g28977, Bradi3g29120, Bradi3g29320, Bradi3g29350, Bradi3g29380, Bradi3g29465,
Bradi3g29540, Bradi3g30283, Bradi3g30470, Bradi3g30620, Bradi3g30800, Bradi3g31397, Bradi3g31430, Bradi3g31860, Bradi3g32027, Bradi3g32246, Bradi3g32255, Bradi3g32810, Bradi3g33254, Bradi3g33277, Bradi3g33600, Bradi3g33620, Bradi3g33967, Bradi3g34310, Bradi3g34485, Bradi3g34820, Bradi3g34880, Bradi3g35100, Bradi3g35210, Bradi3g35470, Bradi3g35550,
Bradi3g36070, Bradi3g36775, Bradi3g36820, Bradi3g36900, Bradi3g37000, Bradi3g37160, Bradi3g37223, Bradi3g37311, Bradi3g37551, Bradi3g37935, Bradi3g38210, Bradi3g38590, Bradi3g38610, Bradi3g38770, Bradi3g38797, Bradi3g39056, Bradi3g39073, Bradi3g39300, Bradi3g39310, Bradi3g39500, Bradi3g39660, Bradi3g39675, Bradi3g39760, Bradi3g39910, Bradi3g40091,
Bradi3g40382, Bradi3g40750, Bradi3g40777, Bradi3g40980, Bradi3g41389, Bradi3g41393, Bradi3g41520, Bradi3g41543, Bradi3g42030, Bradi3g42290, Bradi3g43060, Bradi3g43280, Bradi3g43920, Bradi3g43960, Bradi3g44420, Bradi3g44713, Bradi3g44950, Bradi3g45230, Bradi3g45460, Bradi3g45690, Bradi3g45946, Bradi3g46020, Bradi3g46066, Bradi3g46210, Bradi3g46470,
Bradi3g47298, Bradi3g47380, Bradi3g47453, Bradi3g47590, Bradi3g48240, Bradi3g48330, Bradi3g48360, Bradi3g48430, Bradi3g48800, Bradi3g49050, Bradi3g49160, Bradi3g49197, Bradi3g49380, Bradi3g49780, Bradi3g50015, Bradi3g50625, Bradi3g50790, Bradi3g50886, Bradi3g51315, Bradi3g51510, Bradi3g51581, Bradi3g51960, Bradi3g52107, Bradi3g52400, Bradi3g53000,
Bradi3g53280, Bradi3g53320, Bradi3g53445, Bradi3g53790, Bradi3g53887, Bradi3g54230, Bradi3g54350, Bradi3g54650, Bradi3g55220, Bradi3g55350, Bradi3g55950, Bradi3g55987, Bradi3g56450, Bradi3g56490, Bradi3g56497, Bradi3g56600, Bradi3g56710, Bradi3g56980, Bradi3g57130, Bradi3g57930, Bradi3g58020, Bradi3g58295, Bradi3g58670, Bradi3g58780, Bradi3g58960,
Bradi3g59160, Bradi3g59310, Bradi3g59510, Bradi3g60590, Bradi3g61009, Bradi3g61220, Bradi4g00420, Bradi4g00482, Bradi4g00510, Bradi4g00996, Bradi4g01310, Bradi4g01410, Bradi4g01740, Bradi4g01760, Bradi4g02201, Bradi4g02350, Bradi4g02440, Bradi4g02450, Bradi4g02470, Bradi4g02485, Bradi4g02940, Bradi4g03440, Bradi4g03655, Bradi4g03777, Bradi4g03800,
Bradi4g03980, Bradi4g04150, Bradi4g04344, Bradi4g04426, Bradi4g04560, Bradi4g04567, Bradi4g04880, Bradi4g04911, Bradi4g05610, Bradi4g05730, Bradi4g05734, Bradi4g05950, Bradi4g06030, Bradi4g06047, Bradi4g06410, Bradi4g06450, Bradi4g06505, Bradi4g06536, Bradi4g07027, Bradi4g07140, Bradi4g07240, Bradi4g07267, Bradi4g07527, Bradi4g07800, Bradi4g07880,
Bradi4g07933, Bradi4g08460, Bradi4g08640, Bradi4g09031, Bradi4g09130, Bradi4g09257, Bradi4g09843, Bradi4g09872, Bradi4g10064, Bradi4g10090, Bradi4g10095, Bradi4g10700, Bradi4g10982, Bradi4g10985, Bradi4g11170, Bradi4g11338, Bradi4g11390, Bradi4g11400, Bradi4g11453, Bradi4g11510, Bradi4g11523, Bradi4g11602, Bradi4g11715, Bradi4g11864, Bradi4g11871,
Bradi4g12200, Bradi4g12240, Bradi4g12290, Bradi4g12600, Bradi4g12712, Bradi4g12760, Bradi4g12804, Bradi4g12809, Bradi4g13219, Bradi4g13380, Bradi4g13451, Bradi4g13586, Bradi4g13600, Bradi4g13760, Bradi4g13779, Bradi4g13802, Bradi4g13890, Bradi4g13917, Bradi4g15410, Bradi4g15710, Bradi4g16020, Bradi4g16116, Bradi4g17080, Bradi4g17336, Bradi4g17410,
Bradi4g18252, Bradi4g18830, Bradi4g19010, Bradi4g19020, Bradi4g19040, Bradi4g19156, Bradi4g19530, Bradi4g19690, Bradi4g20020, Bradi4g20110, Bradi4g20140, Bradi4g20437, Bradi4g20567, Bradi4g20600, Bradi4g20755, Bradi4g21717, Bradi4g22070, Bradi4g22266, Bradi4g22527, Bradi4g22650, Bradi4g22904, Bradi4g23190, Bradi4g23314, Bradi4g23620, Bradi4g23710,
Bradi4g23830, Bradi4g24425, Bradi4g24461, Bradi4g24740, Bradi4g24820, Bradi4g24862, Bradi4g25140, Bradi4g26275, Bradi4g27008, Bradi4g27170, Bradi4g27456, Bradi4g27730, Bradi4g27799, Bradi4g27850, Bradi4g28010, Bradi4g28050, Bradi4g28107, Bradi4g28182, Bradi4g28240, Bradi4g28310, Bradi4g28724, Bradi4g28920, Bradi4g29021, Bradi4g29467, Bradi4g29520,
Bradi4g29963, Bradi4g30130, Bradi4g30376, Bradi4g30827, Bradi4g31480, Bradi4g31960, Bradi4g32430, Bradi4g32556, Bradi4g33331, Bradi4g33765, Bradi4g33891, Bradi4g34206, Bradi4g34490, Bradi4g34722, Bradi4g34820, Bradi4g34980, Bradi4g35435, Bradi4g35440, Bradi4g35580, Bradi4g35830, Bradi4g35900, Bradi4g36365, Bradi4g36390, Bradi4g36860, Bradi4g36910,
Bradi4g37046, Bradi4g37180, Bradi4g37570, Bradi4g37890, Bradi4g38070, Bradi4g38176, Bradi4g39020, Bradi4g39590, Bradi4g39680, Bradi4g39695, Bradi4g39887, Bradi4g39987, Bradi4g40750, Bradi4g40810, Bradi4g41496, Bradi4g41501, Bradi4g41590, Bradi4g41953, Bradi4g42150, Bradi4g43110, Bradi4g43500, Bradi4g43811, Bradi4g43825, Bradi4g43870, Bradi4g45037,
Bradi4g45110, Bradi4g45166, Bradi4g45190, Bradi4g45227, Bradi4g45240, Bradi4g45245, Bradi5g00750, Bradi5g01616, Bradi5g01630, Bradi5g01737, Bradi5g02000, Bradi5g02083, Bradi5g02200, Bradi5g03070, Bradi5g03090, Bradi5g03110, Bradi5g04960, Bradi5g05430, Bradi5g06765, Bradi5g07160, Bradi5g07612, Bradi5g07630, Bradi5g08162, Bradi5g08167, Bradi5g08626,
Bradi5g08930, Bradi5g10150, Bradi5g10570, Bradi5g10950, Bradi5g11225, Bradi5g12290, Bradi5g12530, Bradi5g12775, Bradi5g13490, Bradi5g13602, Bradi5g13660, Bradi5g13750, Bradi5g13780, Bradi5g14230, Bradi5g14540, Bradi5g15475, Bradi5g15700, Bradi5g15897, Bradi5g15930, Bradi5g16013, Bradi5g16181, Bradi5g16253, Bradi5g16757, Bradi5g16807, Bradi5g16845,
Bradi5g16860, Bradi5g17395, Bradi5g17400, Bradi5g18180, Bradi5g18377, Bradi5g18490, Bradi5g18525, Bradi5g18580, Bradi5g18647, Bradi5g18750, Bradi5g18961, Bradi5g19070, Bradi5g19235, Bradi5g19250, Bradi5g19367, Bradi5g20060, Bradi5g20520, Bradi5g20760, Bradi5g20840, Bradi5g21140, Bradi5g21145, Bradi5g21360, Bradi5g21475, Bradi5g22110, Bradi5g22117,
Bradi5g22172, Bradi5g22260, Bradi5g22420, Bradi5g22484, Bradi5g22560, Bradi5g22920, Bradi5g23000, Bradi5g23667, Bradi5g23807, Bradi5g23880, Bradi5g24700, Bradi5g24917, Bradi5g25090, Bradi5g25900, Bradi5g26170, Bradi5g26287, Bradi5g26350, Bradi5g26380, Bradi5g26490, Bradi5g26700
